AGORA2 Victivallis vadensis MGYG HGUT 02473: Pyrimidine synthesis
Organism: Victivallis vadensis MGYG HGUT 02473
10 reactions and 13 genes.

1. Carbamoyl-Phosphate Synthase (Glutamine-Hydrolysing), EC 6.3.5.5
   2 ATP + L-glutamine + H2O + Bicarbonate => 2 ADP + Carbamoyl phosphate + L-glutamate + 2 H+ + phosphate  (cytosol)
   Genes: (Victivallis_vadensis_MGYG_HGUT_02473__.RAST.CDS.576 or Victivallis_vadensis_MGYG_HGUT_02473__.RAST.CDS.2497) and Victivallis_vadensis_MGYG_HGUT_02473__.RAST.CDS.574

2. aspartate carbamoyltransferase, EC 2.1.3.2
   L-aspartate + Carbamoyl phosphate => N-Carbamoyl-L-aspartate + H+ + phosphate  (cytosol)
   Genes: Victivallis_vadensis_MGYG_HGUT_02473__.RAST.CDS.3503

3. Dihydroorotase, EC 3.5.2.3
   (S)-dihydroorotate + H2O <=> N-Carbamoyl-L-aspartate + H+  (cytosol)
   Genes: Victivallis_vadensis_MGYG_HGUT_02473__.RAST.CDS.3502

4. CTP Synthase (Glutamine), EC 6.3.4.2
   ATP + L-glutamine + H2O + UTP => ADP + CTP + L-glutamate + 2 H+ + phosphate  (cytosol)
   Genes: Victivallis_vadensis_MGYG_HGUT_02473__.RAST.CDS.575

5. dihydoorotic acid dehydrogenase (quinone8), EC 1.3.5.2
   (S)-dihydroorotate + Ubiquinone-8 => Orotate + Ubiquinol-8  (cytosol)
   Genes: Victivallis_vadensis_MGYG_HGUT_02473__.RAST.CDS.879 and Victivallis_vadensis_MGYG_HGUT_02473__.RAST.CDS.878

6. Orotidine-5-phosphate pyrophosphate phosphoribosyltransferase, EC 2.4.2.10
   Orotate + 5-Phospho-alpha-D-ribose 1-diphosphate => Orotidine 5-phosphate + Diphosphate  (cytosol)
   Genes: Victivallis_vadensis_MGYG_HGUT_02473__.RAST.CDS.948

7. Orotidine-5-Phosphate Decarboxylase, EC 4.1.1.23
   H+ + Orotidine 5-phosphate => CO2 + UMP  (cytosol)
   Genes: Victivallis_vadensis_MGYG_HGUT_02473__.RAST.CDS.2316

8. dihydroorotic acid (menaquinone-8), EC 1.3.5.2
   (S)-dihydroorotate + Menaquinone 8 => Menaquinol 8 + Orotate  (cytosol)
   Genes: Victivallis_vadensis_MGYG_HGUT_02473__.RAST.CDS.878 and Victivallis_vadensis_MGYG_HGUT_02473__.RAST.CDS.879

9. thymidine kinase GTPThymidine, EC 2.7.1.21
   GTP + Thymidine => dTMP + GDP + H+  (cytosol)

10. yUMP synthetase, EC 4.2.1.70
   alpha-D-Ribose 5-phosphate + uracil <=> H2O + Pseudouridine 5-phosphate  (cytosol)
   Genes: (unknown gene and Victivallis_vadensis_MGYG_HGUT_02473__.RAST.CDS.964) or unknown genes and Victivallis_vadensis_MGYG_HGUT_02473__.RAST.CDS.3765 and Victivallis_vadensis_MGYG_HGUT_02473__.RAST.CDS.1673 and unknown genes

Genes: Victivallis_vadensis_MGYG_HGUT_02473__.RAST.CDS.3503, Victivallis_vadensis_MGYG_HGUT_02473__.RAST.CDS.576, Victivallis_vadensis_MGYG_HGUT_02473__.RAST.CDS.2497, Victivallis_vadensis_MGYG_HGUT_02473__.RAST.CDS.574, Victivallis_vadensis_MGYG_HGUT_02473__.RAST.CDS.575, Victivallis_vadensis_MGYG_HGUT_02473__.RAST.CDS.879, Victivallis_vadensis_MGYG_HGUT_02473__.RAST.CDS.878, Victivallis_vadensis_MGYG_HGUT_02473__.RAST.CDS.3502, Victivallis_vadensis_MGYG_HGUT_02473__.RAST.CDS.2316, Victivallis_vadensis_MGYG_HGUT_02473__.RAST.CDS.948, Victivallis_vadensis_MGYG_HGUT_02473__.RAST.CDS.964, Victivallis_vadensis_MGYG_HGUT_02473__.RAST.CDS.3765, Victivallis_vadensis_MGYG_HGUT_02473__.RAST.CDS.1673